Neuroactive ligand signaling - Leguminivora glycinivorella (soybean pod borer)
KEGG pathway lgly04082
Organism: Leguminivora glycinivorella (soybean pod borer) (Eukaryotes > Animals > Insects > Lepidoptera)
The steps and any description are KEGG's general ones. This genome's genes are matched to them by orthology.
Class: Environmental Information Processing > Signaling molecules and interaction

Neuroactive ligand signaling is a process where receptors and ligands on the cell membrane initiate intracellular signaling pathways. It plays a crucial role in the development of various brain disorders.

[Interactions and regulation (reference wiring, genes placed by orthology)]
- 125224838 [GNAQ]/125242749 [GNAQ] activates Plc21C/norpA.
- Plc21C/norpA is linked to Pkc53E via Diacylglycerol.
- L-Glutamate is linked to Nmdar1/Nmdar2/125226509 [GRIN3A], 125240991 [GRIA3] and Eaat2 (relation type not given).
- Calcium cation/Sodium cation is linked to Nmdar1/Nmdar2/125226509 [GRIN3A] (relation type not given).
- Sodium cation is linked to 125240991 [GRIA3] (relation type not given).
- Gbeta5 group (Gbeta5, Galphao, Gbeta13F, Ggamma1, Ggamma30A) inhibits Adcy2 group (Adcy2, Ac13E, 125228195 [ADCY1], 125240517 [ADCY5], 125241211 [ADCY8]).
- Adcy2 group is linked to Pka-C1 group (Pka-C1, 125227644 [PKA], 125228902 [PKA], 125228903 [PKA], 125228904 [PKA]) via 3',5'-Cyclic AMP.
- L-Adrenaline/L-Noradrenaline is linked to 125238093 [SLC6A2] (relation type not given).
- L-Adrenaline/L-Noradrenaline is linked to Vmat (relation type not given).
- L-Glutamate is linked to VGlut (relation type not given).
- Histamine is linked to Vmat (relation type not given).
- 4-Aminobutanoate is linked to GABA-B-R3/GABA-B-R2/GABA-B-R1, Lcch3/Rdl/125228484 [GABRA] and Gat (relation type not given).
- GABA-B-R3/GABA-B-R2/GABA-B-R1 activates Gbeta5 group.
- Glycine is linked to pHCl-1 and +nsd-2 group (+nsd-2, 125226914 [SLC6A5_9], 125228682 [SLC6A5_9], 125228683 [SLC6A5_9]) (relation type not given).
- Cl- is linked to pHCl-1 (relation type not given).
- 4-Aminobutanoate is linked to VGAT/os (relation type not given).
- Acetylcholine is linked to mAChR-B/mAChR-A (relation type not given).
- mAChR-B/mAChR-A activates 125224838 [GNAQ]/125242749 [GNAQ].
- Glycine is linked to VGAT/os (relation type not given).
- Adenosine is linked to AdoR (relation type not given).
- AdoR activates Gbeta5 group.
- ace1 group (ace1, ace2, 125225600 [ACHE], 125229785 [ACHE], 125229786 [ACHE], 125229916 [ACHE], 125229917 [ACHE]) is linked to ChAT via Choline.
- ChAT is linked to VAChT via Acetylcholine.
- Dopamine is linked to Dop2R/125235622 [DRD2] and DAT (relation type not given).
- Dop2R/125235622 [DRD2] activates Gbeta5 group.
- Gbeta5 group inhibits 125240517 [ADCY5].
- 125240517 [ADCY5] is linked to Pka-C1 group via 3',5'-Cyclic AMP.
- Dopamine is linked to Vmat (relation type not given).
- Serotonin is linked to 5-HT2A/5-HT2B, 125238370 [HTR7], Ser-4/125230214 [HTR1] and Sert (relation type not given).
- Ser-4/125230214 [HTR1] activates Gbeta5 group.
- 5-HT2A/5-HT2B activates 125224838 [GNAQ]/125242749 [GNAQ].
- NGR-A34 activates 125224838 [GNAQ]/125242749 [GNAQ].
- NGR-A32/NGR-A33/NGR-A24 activates 125224838 [GNAQ]/125242749 [GNAQ].
- Serotonin is linked to Vmat (relation type not given).

[Genes]
- 125224838: G protein alpha q subunit-like [K04634]
- 125242749: guanine nucleotide-binding protein G(q) subunit alpha [K04634]
- Plc21C (125225016): uncharacterized protein LOC125225016 [K05858; EC 3.1.4.11]
- norpA (125235234): 1-phosphatidylinositol 4,5-bisphosphate phosphodiesterase isoform X1 [K05858; EC 3.1.4.11]
- Pkc53E (125230182): protein kinase C, brain isozyme [K02677; EC 2.7.11.13]
- 125228195: LOW QUALITY PROTEIN: Ca(2+)/calmodulin-responsive adenylate cyclase-like [K08041; EC 4.6.1.1]
- Adcy2 (125232035): LOW QUALITY PROTEIN: adenylate cyclase type 2 [K08042; EC 4.6.1.1]
- 125240517: adenylate cyclase type 6-like [K08045; EC 4.6.1.1]
- 125241211: adenylyl cyclase 78C-like [K08048; EC 4.6.1.1]
- Ac13E (125228627): LOW QUALITY PROTEIN: adenylate cyclase type 9 [K08049; EC 4.6.1.1]
- 125227644: cAMP-dependent protein kinase catalytic subunit 1-like [K04345; EC 2.7.11.11]
- 125228902: cAMP-dependent protein kinase catalytic subunit gamma-like [K04345; EC 2.7.11.11]
- 125228903: cAMP-dependent protein kinase catalytic subunit alpha-like [K04345; EC 2.7.11.11]
- 125228904: cAMP-dependent protein kinase catalytic subunit alpha-like [K04345; EC 2.7.11.11]
- Pka-C1 (125229566): cAMP-dependent protein kinase catalytic subunit 1 [K04345; EC 2.7.11.11]
- Galphao (125234441): guanine nucleotide-binding protein G(o) subunit alpha isoform X1 [K04534]
- Gbeta13F (125237372): guanine nucleotide-binding protein G(I)/G(S)/G(T) subunit beta-1 [K04536]
- Gbeta5 (125234551): guanine nucleotide-binding protein subunit beta-5 isoform X1 [K04539]
- Ggamma1 (125229551): guanine nucleotide-binding protein subunit gamma-1-like [K04543]
- Ggamma30A (125233083): guanine nucleotide-binding protein subunit gamma-e [K04547]
- Nmdar1 (125232050): LOW QUALITY PROTEIN: glutamate [NMDA] receptor subunit 1 [K05208]
- Nmdar2 (125231622): LOW QUALITY PROTEIN: glutamate receptor ionotropic, NMDA 2B-like [K05210]
- 125226509: uncharacterized protein LOC125226509 [K05213]
- 125240991: glutamate receptor 1-like [K05199]
- Eaat2 (125231973): excitatory amino acid transporter isoform X1 [K05613]
- VGlut (125229974): vesicular glutamate transporter 1 [K12302]
- GABA-B-R3 (125230595): gamma-aminobutyric acid type B receptor subunit 2 [K04615]
- GABA-B-R2 (125237568): gamma-aminobutyric acid type B receptor subunit 2 [K04615]
- GABA-B-R1 (125241697): gamma-aminobutyric acid type B receptor subunit 1 isoform X1 [K04615]
- 125228484: gamma-aminobutyric acid receptor alpha-like [K05175]
- Lcch3 (125228486): gamma-aminobutyric acid receptor subunit beta-like [K05181]
- Rdl (125240791): gamma-aminobutyric acid receptor subunit beta isoform X1 [K05181]
- Gat (125237532): sodium- and chloride-dependent GABA transporter 1 [K05034]
- VGAT (125238025): vesicular inhibitory amino acid transporter [K15015]
- os (125240900): amino acid transporter AVT1D-like isoform X1 [K15015]
- pHCl-1 (125224751): glycine receptor subunit alpha-4 [K05195]
- 125226914: sodium-dependent proline transporter-like [K05038]
- 125228682: LOW QUALITY PROTEIN: sodium- and chloride-dependent glycine transporter 1-like [K05038]
- 125228683: sodium- and chloride-dependent glycine transporter 1-like [K05038]
- +nsd-2 (125233172): sodium-dependent nutrient amino acid transporter 1-like [K05038]
- mAChR-B (125224870): LOW QUALITY PROTEIN: muscarinic acetylcholine receptor M5 [K04131]
- mAChR-A (125229304): muscarinic acetylcholine receptor DM1 [K04131]
- 125225600: pyrethroid hydrolase Ces2a isoform X1 [K01049; EC 3.1.1.7]
- 125229785: LOW QUALITY PROTEIN: juvenile hormone esterase-like [K01049; EC 3.1.1.7]
- 125229786: juvenile hormone esterase-like isoform X1 [K01049; EC 3.1.1.7]
- 125229916: juvenile hormone esterase-like [K01049; EC 3.1.1.7]
- 125229917: juvenile hormone esterase-like [K01049; EC 3.1.1.7]
- ace1 (125240648): acetylcholinesterase-like isoform X1 [K01049; EC 3.1.1.7]
- ace2 (125242685): acetylcholinesterase-like [K01049; EC 3.1.1.7]
- ChT (125236164): high-affinity choline transporter 1 isoform X1 [K14387]
- ChAT (125234644): LOW QUALITY PROTEIN: choline O-acetyltransferase [K00623; EC 2.3.1.6]
- VAChT (125236092): vesicular acetylcholine transporter [K14636]
- Dop2R (125235291): dopamine D2-like receptor [K04145]
- 125235622: dopamine D2-like receptor [K04145]
- DAT (125227940): sodium-dependent dopamine transporter isoform X1 [K05036]
- Vmat (125240031): synaptic vesicular amine transporter [K08155]
- 5-HT2A (125241882): 5-hydroxytryptamine receptor 2C [K04157]
- 5-HT2B (125241902): 5-hydroxytryptamine receptor 2A [K04157]
- 125238370: 5-hydroxytryptamine receptor 1-like [K04163]
- Ser-4 (125227928): 5-hydroxytryptamine receptor [K04153]
- 125230214: 5-hydroxytryptamine receptor [K04153]
- Sert (125230515): sodium-dependent serotonin transporter [K05037]
- 125238093: sodium-dependent noradrenaline transporter-like [K05035]
- AdoR (125227950): adenosine receptor A2b-like isoform X1 [K04266]
- 125235973: uncharacterized protein LOC125235973 isoform X1 [K05231]
- NGR-A34 (125231096): red-sensitive opsin [K04223]
- NGR-A32 (125224795): tachykinin-like peptides receptor 86C [K04224]
- NGR-A33 (125238297): tachykinin-like peptides receptor 86C isoform X1 [K04224]
- NGR-A24 (125242531): tachykinin-like peptides receptor 99D isoform X1 [K04224]
